# Biotin metabolism - Novosphingobium aromaticivorans
KEGG pathway nar00780
Organism: Novosphingobium aromaticivorans (Prokaryotes > Bacteria > Alphaproteobacteria > Novosphingobium)
Genes are placed on KEGG's reference pathway by orthology. The organism may not use every step.
Class: Metabolism > Metabolism of cofactors and vitamins

Biotin (vitamin H or vitamin B7) is the essential cofactor of biotin-dependent carboxylases, such as pyruvate carboxylase and acetyl-CoA carboxylase. Mammals cannot synthesize biotin, while in bacteria, fungi, and plants it is synthesized from pimelate thioester through different pathways. In E. coli and many organisms, pimelate thioester is derived from malonyl-ACP. The pathway starts with the methylation to malonyl-ACP methyl ester, followed by the fatty acid chain elongation cycle to form pimeloyl-ACP methyl ester, which is then demethylated to form pimeloyl-ACP. Pimeloyl-ACP is converted to biotin through the final four steps in the biotin bicyclic ring assembly, which are conserved among biotin-producing organisms. In B. subtilis, biotin is derived from pimeloyl-ACP formed by oxidative cleavage of long-chain acyl-ACPs. Some bacteria synthesize biotin from pimeloyl-CoA derived from pimelate. Biotin is covalently attached to biotin-dependent carboxylase by biotin protein ligase, also known as holocarboxylase synthase in mammals, to form an active holocarboxylase. After degradation of the biotinylated carboxylase into biocytin, it is further degraded by biotinidase to release free biotin, which is recycled in holocarboxylase synthesis. Biotin is catabolized by beta-oxidation of the valeric acid side chain or oxidation of sulfur in the heterocyclic ring.

## Biotin biosynthesis, pimeloyl-ACP/CoA => biotin (module M00123, complete in this genome)
1. Pimeloyl-[acyl-carrier protein] => 8-Amino-7-oxononanoate. Pimeloyl-[acyl-carrier protein] + L-Alanine <=> 8-Amino-7-oxononanoate + Acyl-carrier protein + CO2 (R10124, EC 2.3.1.47). Catalysed by 8-amino-7-oxononanoate synthase: Saro_0718.
2. New starting compound: Pimeloyl-CoA => 8-Amino-7-oxononanoate. Pimeloyl-CoA + L-Alanine <=> 8-Amino-7-oxononanoate + CoA + CO2 (R03210, EC 2.3.1.47). Catalysed by 8-amino-7-oxononanoate synthase: Saro_0718.
3. 8-Amino-7-oxononanoate => 7,8-Diaminononanoate. S-Adenosyl-L-methionine + 8-Amino-7-oxononanoate <=> S-Adenosyl-4-methylthio-2-oxobutanoate + 7,8-Diaminononanoate (R03231, EC 2.6.1.62). Catalysed by adenosylmethionine---8-amino-7-oxononanoate aminotransferase: Saro_1343.
4. 7,8-Diaminononanoate => Dethiobiotin. ATP + 7,8-Diaminononanoate + CO2 <=> ADP + Orthophosphate + Dethiobiotin (R03182, EC 6.3.3.3). Catalysed by dethiobiotin synthetase: Saro_0717.
5. Dethiobiotin => Biotin. Dethiobiotin + Sulfur donor + 2 S-Adenosyl-L-methionine + 2 e- + 2 H+ <=> Biotin + 2 L-Methionine + 2 5'-Deoxyadenosine (R01078, EC 2.8.1.6). Catalysed by biotin synthase: Saro_0719.

## Pimeloyl-ACP biosynthesis, BioC-BioH pathway, malonyl-ACP => pimeloyl-ACP (module M00572, partly present)
1. Malonyl-[acyl-carrier protein] => Malonyl-[acp] methyl ester. Reaction R09543. No gene is listed for this step.
2. Malonyl-[acp] methyl ester => 3-Ketoglutaryl-[acp] methyl ester. Malonyl-[acp] methyl ester + Malonyl-[acyl-carrier protein] <=> 3-Ketoglutaryl-[acp] methyl ester + CO2 + Acyl-carrier protein (R10115, EC 2.3.1.179). Catalysed by 3-oxoacyl-[acyl-carrier-protein] synthase II: Saro_1340.
3. 3-Ketoglutaryl-[acp] methyl ester => 3-Hydroxyglutaryl-[acp] methyl ester. 3-Ketoglutaryl-[acp] methyl ester + NADPH + H+ <=> 3-Hydroxyglutaryl-[acp] methyl ester + NADP+ (R10116, EC 1.1.1.100). Catalysed by 3-oxoacyl-[acyl-carrier protein] reductase: Saro_3763, Saro_3807, Saro_1428, Saro_2510, Saro_1564, Saro_3608, Saro_3638, Saro_3776.
4. 3-Hydroxyglutaryl-[acp] methyl ester => Enoylglutaryl-[acp] methyl ester. 3-Hydroxyglutaryl-[acp] methyl ester <=> Enoylglutaryl-[acp] methyl ester + H2O (R10117, EC 4.2.1.59). Catalysed by 3-hydroxyacyl-[acyl-carrier-protein] dehydratase: Saro_1379.
5. Enoylglutaryl-[acp] methyl ester => Glutaryl-[acp] methyl ester. Enoylglutaryl-[acp] methyl ester + NADPH + H+ <=> Glutaryl-[acp] methyl ester + NADP+ (R10118, EC 1.3.1.10). Catalysed by enoyl-[acyl-carrier protein] reductase I: Saro_0051.
6. Glutaryl-[acp] methyl ester => 3-Ketopimeloyl-[acp] methyl ester. Glutaryl-[acp] methyl ester + Malonyl-[acyl-carrier protein] <=> 3-Ketopimeloyl-[acp] methyl ester + CO2 + Acyl-carrier protein (R10119, EC 2.3.1.179). Catalysed by 3-oxoacyl-[acyl-carrier-protein] synthase II: Saro_1340.
7. 3-Ketopimeloyl-[acp] methyl ester => 3-Hydroxypimeloyl-[acp] methyl ester. 3-Ketopimeloyl-[acp] methyl ester + NADPH + H+ <=> 3-Hydroxypimeloyl-[acp] methyl ester + NADP+ (R10120, EC 1.1.1.100). Catalysed by 3-oxoacyl-[acyl-carrier protein] reductase: Saro_3763, Saro_3807, Saro_1428, Saro_2510, Saro_1564, Saro_3608, Saro_3638, Saro_3776.
8. 3-Hydroxypimeloyl-[acp] methyl ester => Enoylpimeloyl-[acp] methyl ester. 3-Hydroxypimeloyl-[acp] methyl ester <=> Enoylpimeloyl-[acp] methyl ester + H2O (R10121, EC 4.2.1.59). Catalysed by 3-hydroxyacyl-[acyl-carrier-protein] dehydratase: Saro_1379.
9. Enoylpimeloyl-[acp] methyl ester => Pimeloyl-[acyl-carrier protein] methyl ester. Enoylpimeloyl-[acp] methyl ester + NADPH + H+ <=> Pimeloyl-[acyl-carrier protein] methyl ester + NADP+ (R10122, EC 1.3.1.10). Catalysed by enoyl-[acyl-carrier protein] reductase I: Saro_0051.
10. Pimeloyl-[acyl-carrier protein] methyl ester => Pimeloyl-[acyl-carrier protein]. Reaction R09725. No gene is listed for this step.

## Further reactions
- 8-Amino-7-(carboxyamino)nonanoate => Dethiobiotin. 8-Amino-7-(carboxyamino)nonanoate + ATP <=> Dethiobiotin + ADP + Orthophosphate (R12934, EC 6.3.3.3). Catalysed by dethiobiotin synthetase: Saro_0717.
- Biotin => Biotinyl-5'-AMP. ATP + Biotin <=> Diphosphate + Biotinyl-5'-AMP (R01074, EC 6.3.4.15). Catalysed by BirA family transcriptional regulator, biotin operon repressor / biotin---[acetyl-CoA-carboxylase] ligase: Saro_2286.
- Biotinyl-5'-AMP => Holo-[carboxylase]. Biotinyl-5'-AMP + Apo-[carboxylase] <=> AMP + Holo-[carboxylase] (R05145, EC 6.3.4.15). Catalysed by BirA family transcriptional regulator, biotin operon repressor / biotin---[acetyl-CoA-carboxylase] ligase: Saro_2286.

## Compounds on the reference map, across all species
L-Lysine; Urea; Biotin; 7,8-Diaminononanoate; Pimeloyl-CoA; 8-Amino-7-oxononanoate; Malonyl-[acyl-carrier protein]; Biotinyl-CoA; Dethiobiotin; Pimelate; Biocytin; Biotinyl-5'-AMP; Holo-[carboxylase]; Malonyl-[acp] methyl ester; Pimeloyl-[acyl-carrier protein]; Pimeloyl-[acyl-carrier protein] methyl ester; 3-Ketoglutaryl-[acp] methyl ester; 3-Hydroxyglutaryl-[acp] methyl ester; Enoylglutaryl-[acp] methyl ester; Glutaryl-[acp] methyl ester; 3-Ketopimeloyl-[acp] methyl ester; 3-Hydroxypimeloyl-[acp] methyl ester; Enoylpimeloyl-[acp] methyl ester; Bisnorbiotin; Tetranorbiotin; Biotin sulfoxide; Biotin sulfone; Long-chain acyl-[acyl-carrier protein]; 8-Amino-7-(carboxyamino)nonanoate

## Modules complete in this genome
- Biotin biosynthesis, pimeloyl-ACP/CoA => biotin (M00123)

## Related pathways
- Fatty acid biosynthesis; Lysine degradation
